Nitrate reduction (assimilation) in Candidatus Rhodobacter oscarellae

Class: Nitrogen metabolism. Proteins placed by automatic annotation (unreviewed entries).

Other members. Genes: AIOL_004374 (A0A0J9E9C0)
